A KEGG organism pathway
Organism: Lederbergia lenta (Prokaryotes > Bacteria > Bacilli > Lederbergia)
Derived from the reference map by orthology, which does not show that the pathway is active here.

## Reaction sequence 1
1) L-Valine <=> 3-Methyl-2-oxobutanoic acid. L-Valine + 2-Oxoglutarate <=> 3-Methyl-2-oxobutanoic acid + L-Glutamate (R01214, EC 2.6.1.42). Catalysed by branched-chain amino acid aminotransferase: ilvE_1 (NCTC4824_00488), ilvK (NCTC4824_02175).
2) 3-Methyl-2-oxobutanoic acid => 2-Dehydropantoate. 5,10-Methylenetetrahydrofolate + 3-Methyl-2-oxobutanoic acid + H2O <=> Tetrahydrofolate + 2-Dehydropantoate (R01226, EC 2.1.2.11). Catalysed by 3-methyl-2-oxobutanoate hydroxymethyltransferase: panB (NCTC4824_01965).
3) 2-Dehydropantoate <=> (R)-Pantoate. (R)-Pantoate + NADP+ <=> 2-Dehydropantoate + NADPH + H+ (R02472, EC 1.1.1.169). Catalysed by 2-dehydropantoate 2-reductase: panE (NCTC4824_02764).
4) New starting compound: L-Aspartate => beta-Alanine. L-Aspartate <=> beta-Alanine + CO2 (R00489, EC 4.1.1.11). Catalysed by aspartate 1-decarboxylase: panD (NCTC4824_01967).
5) (R)-Pantoate + beta-Alanine => Pantothenate. ATP + (R)-Pantoate + beta-Alanine <=> AMP + Diphosphate + Pantothenate (R02473, EC 6.3.2.1). Catalysed by pantoate--beta-alanine ligase: panC (NCTC4824_01966).

## Reaction sequence 2
1) Pantothenate => D-4'-Phosphopantothenate. ATP + Pantothenate <=> ADP + D-4'-Phosphopantothenate (R03018, EC 2.7.1.33). Catalysed by type III pantothenate kinase: coaX (NCTC4824_00081).
2) D-4'-Phosphopantothenate => (R)-4'-Phosphopantothenoyl-L-cysteine. CTP + D-4'-Phosphopantothenate + L-Cysteine <=> CMP + Diphosphate + (R)-4'-Phosphopantothenoyl-L-cysteine (R04231, EC 6.3.2.5). Catalysed by phosphopantothenoylcysteine decarboxylase / phosphopantothenate---cysteine ligase: coaBC (NCTC4824_02716).
3) (R)-4'-Phosphopantothenoyl-L-cysteine => Pantetheine 4'-phosphate. (R)-4'-Phosphopantothenoyl-L-cysteine <=> Pantetheine 4'-phosphate + CO2 (R03269, EC 4.1.1.36). Catalysed by phosphopantothenoylcysteine decarboxylase / phosphopantothenate---cysteine ligase: coaBC.
4) Pantetheine 4'-phosphate <=> Dephospho-CoA. ATP + Pantetheine 4'-phosphate <=> Diphosphate + Dephospho-CoA (R03035, EC 2.7.7.3). Catalysed by pantetheine-phosphate adenylyltransferase: coaD (NCTC4824_02775).
5) Dephospho-CoA => CoA. ATP + Dephospho-CoA <=> ADP + CoA (R00130, EC 2.7.1.24). Catalysed by dephospho-CoA kinase: coaE (NCTC4824_01407).

## Reaction sequence 3
1) Uracil <=> 5,6-Dihydrouracil. 5,6-Dihydrouracil + NAD+ <=> Uracil + NADH + H+ (R00977, EC 1.3.1.1). Catalysed by dihydropyrimidine dehydrogenase (NAD+) subunit PreT: gltD (NCTC4824_02919); dihydropyrimidine dehydrogenase (NAD+) subunit PreA: preA (NCTC4824_02918).
2) 5,6-Dihydrouracil => 3-Ureidopropionate. 5,6-Dihydrouracil + H2O <=> 3-Ureidopropionate (R02269, EC 3.5.2.2). Catalysed by dihydropyrimidinase: NCTC4824_02917.
3) 3-Ureidopropionate => beta-Alanine. 3-Ureidopropionate + H2O <=> beta-Alanine + CO2 + Ammonia (R00905, EC 3.5.1.6). Catalysed by beta-ureidopropionase / N-carbamoyl-L-amino-acid hydrolase: hyuC (NCTC4824_00554), amaB_2 (NCTC4824_04145).
4) New starting compound: Thymine => (R)-5,6-Dihydrothymine. (R)-5,6-Dihydrothymine + NAD+ <=> Thymine + NADH + H+ (R11026, EC 1.3.1.1). Catalysed by dihydropyrimidine dehydrogenase (NAD+) subunit PreT: gltD; dihydropyrimidine dehydrogenase (NAD+) subunit PreA: preA.
5) (R)-5,6-Dihydrothymine => (R)-3-Ureidoisobutyrate. (R)-5,6-Dihydrothymine + H2O <=> (R)-3-Ureidoisobutyrate (R03055, EC 3.5.2.2). Catalysed by dihydropyrimidinase: NCTC4824_02917.
6) (R)-3-Ureidoisobutyrate => (R)-3-Amino-2-methylpropanoate. (R)-3-Ureidoisobutyrate + H2O <=> (R)-3-Amino-2-methylpropanoate + CO2 + Ammonia (R04666, EC 3.5.1.6). Catalysed by beta-ureidopropionase / N-carbamoyl-L-amino-acid hydrolase: hyuC, amaB_2.

## Further reactions
- 3-Aminopropanal => beta-Alanine. 3-Aminopropanal + NAD+ + H2O <=> beta-Alanine + NADH + H+ (R00904, EC 1.2.1.3). Catalysed by aldehyde dehydrogenase (NAD+): dhaS (NCTC4824_02110).
- CoA + Apo-[acyl-carrier protein] => Acyl-carrier protein + Adenosine 3',5'-bisphosphate. CoA + Apo-[acyl-carrier protein] <=> Adenosine 3',5'-bisphosphate + Acyl-carrier protein (R01625, EC 2.7.8.7, 2.7.8.-). Catalysed by holo-[acyl-carrier protein] synthase: acpS (NCTC4824_00738); 4'-phosphopantetheinyl transferase: sfp (NCTC4824_04075).
- Pyruvate => (S)-2-Acetolactate. (S)-2-Acetolactate + CO2 <=> 2 Pyruvate (R00226, EC 2.2.1.6). Catalysed by acetolactate synthase I/II/III large subunit: ilvB_1 (NCTC4824_00491), ilvB_2 (NCTC4824_02091); acetolactate synthase I/III small subunit: ilvH (NCTC4824_00492).
- (S)-2-Acetolactate => (R)-2,3-Dihydroxy-3-methylbutanoate. (R)-2,3-Dihydroxy-3-methylbutanoate + NADP+ <=> (S)-2-Acetolactate + NADPH + H+ (R04439, EC 1.1.1.86). Catalysed by ketol-acid reductoisomerase: ilvC (NCTC4824_00493).
- (R)-2,3-Dihydroxy-3-methylbutanoate => 3-Methyl-2-oxobutanoic acid. (R)-2,3-Dihydroxy-3-methylbutanoate <=> 3-Methyl-2-oxobutanoic acid + H2O (R04441, EC 4.2.1.9). Catalysed by dihydroxy-acid dehydratase: ilvD_1 (NCTC4824_00489), ilvD_2 (NCTC4824_01334).
- Pantetheine => Pantetheine 4'-phosphate. ATP + Pantetheine <=> ADP + Pantetheine 4'-phosphate (R02971, EC 2.7.1.33). Catalysed by type III pantothenate kinase: coaX.
- N-((R)-Pantothenoyl)-L-cysteine => (R)-4'-Phosphopantothenoyl-L-cysteine. ATP + N-((R)-Pantothenoyl)-L-cysteine <=> ADP + (R)-4'-Phosphopantothenoyl-L-cysteine (R04391, EC 2.7.1.33). Catalysed by type III pantothenate kinase: coaX.

Name of this pathway: Pantothenate and CoA biosynthesis - Lederbergia lenta
KEGG pathway blen00770
Class: Metabolism > Metabolism of cofactors and vitamins

## Modules complete in this genome
- Valine/isoleucine biosynthesis, pyruvate => valine / 2-oxobutanoate => isoleucine (M00019)
- Pyrimidine degradation, uracil => beta-alanine, thymine => 3-aminoisobutanoate (M00046)
- Pantothenate biosynthesis, valine/L-aspartate => pantothenate (M00119)
- Coenzyme A biosynthesis, pantothenate => CoA (M00120)
